MapMan bin: RNA processing > RNA modification
Species: Dioscorea dumetorum
Database: MapMan bin assignment (PLAZA 5.0)
Identifier: 16.5
Parent bin: RNA processing
Child terms with annotated genes: RNA processing > RNA modification > adenosine deamination (5); RNA processing > RNA modification > histidine-tRNA maturation (1); RNA processing > RNA modification > tRNA-derived fragment biogenesis (6); RNA processing > RNA modification > N6-threonylcarbamoylation (13); RNA processing > RNA modification > pseudouridylation (24); RNA processing > RNA modification > dihydrouridylation (5); RNA processing > RNA modification > thiolation (11); RNA processing > RNA modification > methylthiolation (2); RNA processing > RNA modification > tRNA methylation (31); RNA processing > RNA modification > mRNA methylation (23); RNA processing > RNA modification > acetylation (4)

RNA processing > RNA modification > adenosine deamination (5):
- DDU441G0006
- DDU477G0037
- DDU500G0351
- DDU739G0229
- DDU788G0021

RNA processing > RNA modification > histidine-tRNA maturation (1):
- DDU914G0106

RNA processing > RNA modification > tRNA-derived fragment biogenesis (6):
- DDU049G0600
- DDU049G0602
- DDU051G0021
- DDU274G0257
- DDU344G0012
- DDU879G0352

RNA processing > RNA modification > N6-threonylcarbamoylation (13):
DDU556G0251, DDU580G0014, DDU743G0163, DDU506G0026, DDU002G0589, DDU556G0298, DDU794G0019, DDU556G1343, DDU469G0272, DDU556G0437, DDU616G0006, DDU743G0230, DDU794G0012

RNA processing > RNA modification > pseudouridylation (24):
- DDU049G0198
- DDU049G0268
- DDU057G0002
- DDU059G0219
- DDU066G0035
- DDU082G0029
- DDU155G0009
- DDU156G0021
- DDU164G0010
- DDU256G0112
- DDU256G0480
- DDU407G0415
- DDU421G0027
- DDU421G0133
- DDU424G0004
- DDU453G0008
- DDU479G0264
- DDU500G0204
- DDU540G0002
- DDU693G0803
- DDU739G0182
- DDU740G0006
- DDU741G0009
- DDU775G0162

RNA processing > RNA modification > dihydrouridylation (5):
DDU002G0474 DDU075G0017 DDU077G0009 DDU473G0060 DDU613G0364

RNA processing > RNA modification > thiolation (11):
DDU440G0107, DDU272G0213, DDU359G0007, DDU095G0018, DDU305G0023, DDU613G0277, DDU412G0010, DDU597G0002, DDU565G0038, DDU721G0002, DDU029G0001

RNA processing > RNA modification > methylthiolation (2):
DDU302G0019, DDU739G0552

RNA processing > RNA modification > tRNA methylation (31):
DDU002G0083, DDU049G0505, DDU102G0278, DDU115G0001, DDU157G0016, DDU274G0261, DDU274G0555, DDU376G0031, DDU385G0008, DDU385G0012, DDU407G0322, DDU411G0006, DDU440G0020, DDU440G0225, DDU479G0143, DDU506G0289, DDU521G0307, DDU524G0519, DDU556G0020, DDU556G0474, DDU556G0862, DDU613G0718, DDU662G0019, DDU693G0240, DDU712G0006,
DDU743G0209, DDU750G0008, DDU857G0012, DDU886G0003, DDU914G0021, DDU914G0075

RNA processing > RNA modification > mRNA methylation (23):
- DDU058G0022
- DDU115G0050
- DDU132G0014
- DDU272G0440
- DDU407G0678
- DDU424G0023
- DDU444G0158
- DDU469G0066
- DDU469G0147
- DDU506G0002
- DDU521G0163
- DDU524G0394
- DDU534G0007
- DDU556G0806
- DDU556G1260
- DDU556G1362
- DDU582G0013
- DDU613G0832
- DDU693G0374
- DDU693G0466
- DDU693G0901
- DDU785G0002
- DDU879G0321

RNA processing > RNA modification > acetylation (4):
- DDU353G0019
- DDU613G0501
- DDU096G0011
- DDU524G0040
